Organism: Zostera marina
Source: MapMan bin assignment (PLAZA 5.0)

Genes assigned to this bin (1):
- Zosma02g22830

MapMan bin: Solute transport > carrier-mediated transport > phosphate transporter (PHT2)
Identifier: 24.2.17
Parent bin: Solute transport > carrier-mediated transport
